MapMan bin: Cell cycle organisation > cell cycle control > regulation > key regulator (RBR)
Species: Olea europaea
Database: MapMan bin assignment (PLAZA 5.0)
Identifier: 13.1.2.2
Parent bin: Cell cycle organisation > cell cycle control > regulation

Genes assigned to this bin (1):
- Oeu034276.1
